Steroid biosynthesis in Rynchops niger

Class: Lipid metabolism. Proteins placed by automatic annotation (unreviewed entries).

Other members. Genes: Cyp17a1 (RYNNIG_R07510, A0A7L1K9A3)
